Organism: Mariniradius saccharolyticus AK6. Proteins placed by automatic annotation (unreviewed entries).

Member: molybdopterin adenylyltransferase (EC 2.7.7.75). Genes: C943_00211 (M7XLU2)
  molybdopterin + ATP + H(+) = adenylyl-molybdopterin + diphosphate [RHEA:31331]
Member: molybdopterin molybdotransferase (EC 2.10.1.1). Genes: C943_00019 (M7YDL1)
  adenylyl-molybdopterin + molybdate = Mo-molybdopterin + AMP + H(+) [RHEA:35047]

Pathway: molybdopterin biosynthesis (cofactor biosynthesis) in Mariniradius saccharolyticus AK6.
